5-phospho-alpha-D-ribose 1-diphosphate biosynthesis in Secundilactobacillus silagei JCM 19001

Class: Metabolic intermediate biosynthesis. Proteins placed by automatic annotation (unreviewed entries).

Sub-pathway: 5-phospho-alpha-D-ribose 1-diphosphate from D-ribose 5-phosphate (route I)
Step 1 of 1: ribose-phosphate diphosphokinase (EC 2.7.6.1). Genes: prsA_1 (IWT126_01917, A0A1Z5IJA5), prsA_2 (IWT126_02352, A0A1Z5IKI4)
  D-ribose 5-phosphate + ATP = 5-phospho-alpha-D-ribose 1-diphosphate + AMP + H(+) [RHEA:15609]

Not placed at a step:
Member: phosphopentomutase (EC 5.4.2.7). Genes: deoB (IWT126_00621, A0A1Z5IFZ8)
  2-deoxy-alpha-D-ribose 1-phosphate = 2-deoxy-D-ribose 5-phosphate [RHEA:27658]
  alpha-D-ribose 1-phosphate = D-ribose 5-phosphate [RHEA:18793]
